Pathway: Lipopolysaccharide biosynthesis - Fervidibacter sacchari
KEGG pathway fsh00540
Organism: Fervidibacter sacchari (Prokaryotes > Bacteria > Bacteria incertae sedis > Fervidibacter)
Projected from a reference pathway through KEGG orthologs, so not all of it need apply to this organism.
Class: Metabolism > Glycan biosynthesis and metabolism

Lipopolysaccharide (LPS) is the major component of the outer membrane of Gram-negative bacteria consisting of three domains: a hydrophobic anchor called lipid A, a non-repeating core oligosaccharide (OS) and a repetitive glycan polymer called O-antigen or O-polysaccharide (O-PS). The enzymes for the biosynthesis of lipid A are well conserved among Gram-negative bacterial species. The core OS connecting lipid A with O-antigen is divided into inner and outer parts. Five core types, K-12 and R1-R4, are identified in Escherichia coli, with the common inner part composed of Kdo (ketodeoxyoctulosonic acid) and Hep (heptose) residues and the outer part made of various sugar residues. O-antigen is the most variable part used for serotyping of pathogenic Escherichia coli, where about 170 types are known. All three domains are involved in toxicity, pathogenicity, antimicrobial resistance and other activities.

KDO2-lipid A biosynthesis, Raetz pathway, LpxL-LpxM type (module M00060, partly present)
(1) UDP-N-acetyl-alpha-D-glucosamine => UDP-3-O-(3-hydroxytetradecanoyl)-N-acetylglucosamine. (3R)-3-Hydroxytetradecanoyl-[acyl-carrier protein] + UDP-N-acetyl-alpha-D-glucosamine <=> Acyl-carrier protein + UDP-3-O-(3-hydroxytetradecanoyl)-N-acetylglucosamine (R04567, EC 2.3.1.129). Catalysed by UDP-N-acetylglucosamine acyltransferase: lpxA (Q2T83_11800).
(2) UDP-3-O-(3-hydroxytetradecanoyl)-N-acetylglucosamine => UDP-3-O-(3-hydroxytetradecanoyl)-D-glucosamine. UDP-3-O-(3-hydroxytetradecanoyl)-N-acetylglucosamine + H2O <=> UDP-3-O-(3-hydroxytetradecanoyl)-D-glucosamine + Acetate (R04587, EC 3.5.1.108). Catalysed by UDP-3-O-[3-hydroxymyristoyl] N-acetylglucosamine deacetylase: lpxC (Q2T83_03340).
(3) UDP-3-O-(3-hydroxytetradecanoyl)-D-glucosamine => UDP-2,3-bis(3-hydroxytetradecanoyl)glucosamine. UDP-3-O-(3-hydroxytetradecanoyl)-D-glucosamine + (3R)-3-Hydroxytetradecanoyl-[acyl-carrier protein] <=> UDP-2,3-bis(3-hydroxytetradecanoyl)glucosamine + Acyl-carrier protein (R04550, EC 2.3.1.191). Catalysed by UDP-3-O-[3-hydroxymyristoyl] glucosamine N-acyltransferase: lpxD (Q2T83_11870).
(4) UDP-2,3-bis(3-hydroxytetradecanoyl)glucosamine => Lipid X. Reaction R04549. No gene is listed for this step.
(5) UDP-2,3-bis(3-hydroxytetradecanoyl)glucosamine + Lipid X => Lipid A disaccharide. UDP-2,3-bis(3-hydroxytetradecanoyl)glucosamine + Lipid X <=> UDP + Lipid A disaccharide (R04606, EC 2.4.1.182). Catalysed by lipid-A-disaccharide synthase: Q2T83_11915.
(6) Lipid A disaccharide => 2,3,2'3'-Tetrakis(3-hydroxytetradecanoyl)-D-glucosaminyl-1,6-beta-D-glucosamine 1,4'-bisphosphate. ATP + Lipid A disaccharide <=> ADP + 2,3,2'3'-Tetrakis(3-hydroxytetradecanoyl)-D-glucosaminyl-1,6-beta-D-glucosamine 1,4'-bisphosphate (R04657, EC 2.7.1.130). Catalysed by tetraacyldisaccharide 4'-kinase: Q2T83_00130.
(7) 2,3,2'3'-Tetrakis(3-hydroxytetradecanoyl)-D-glucosaminyl-1,6-beta-D-glucosamine 1,4'-bisphosphate => 3-Deoxy-D-manno-octulosonyl-lipid IV(A). 2,3,2'3'-Tetrakis(3-hydroxytetradecanoyl)-D-glucosaminyl-1,6-beta-D-glucosamine 1,4'-bisphosphate + CMP-3-deoxy-D-manno-octulosonate <=> 3-Deoxy-D-manno-octulosonyl-lipid IV(A) + CMP (R04658, EC 2.4.99.12). Catalysed by 3-deoxy-D-manno-octulosonic-acid transferase: Q2T83_16245.
(8) 3-Deoxy-D-manno-octulosonyl-lipid IV(A) => KDO2-lipid IVA. 3-Deoxy-D-manno-octulosonyl-lipid IV(A) + CMP-3-deoxy-D-manno-octulosonate <=> KDO2-lipid IVA + CMP (R05074, EC 2.4.99.13). Catalysed by 3-deoxy-D-manno-octulosonic-acid transferase: Q2T83_16245.
(9) KDO2-lipid IVA => Lauroyl-KDO2-lipid IV(A). Dodecanoyl-[acyl-carrier protein] + KDO2-lipid IVA <=> Lauroyl-KDO2-lipid IV(A) + Acyl-carrier protein (R05146, EC 2.3.1.241). Catalysed by Kdo2-lipid IVA lauroyltransferase/acyltransferase: Q2T83_00125.
(10) Lauroyl-KDO2-lipid IV(A) => KDO2-lipid A. Reaction R05075. No gene is listed for this step.

Further reactions
D-Arabinose 5-phosphate => 3-Deoxy-D-manno-octulosonate 8-phosphate. 3-Deoxy-D-manno-octulosonate 8-phosphate + Orthophosphate <=> Phosphoenolpyruvate + D-Arabinose 5-phosphate + H2O (R03254, EC 2.5.1.55). Catalysed by 2-dehydro-3-deoxyphosphooctonate aldolase (KDO 8-P synthase): kdsA (Q2T83_17730).
3-Deoxy-D-manno-octulosonate => CMP-3-deoxy-D-manno-octulosonate. CTP + 3-Deoxy-D-manno-octulosonate <=> Diphosphate + CMP-3-deoxy-D-manno-octulosonate (R03351, EC 2.7.7.38). Catalysed by 3-deoxy-manno-octulosonate cytidylyltransferase (CMP-KDO synthetase): kdsB (Q2T83_15505).
Sedoheptulose 7-phosphate <=> D-glycero-beta-D-manno-Heptose 7-phosphate (R05645, EC 5.3.1.28). Catalysed by D-sedoheptulose 7-phosphate isomerase: Q2T83_00120.
D-glycero-beta-D-manno-Heptose 7-phosphate => D-glycero-beta-D-manno-Heptose 1,7-bisphosphate. ATP + D-glycero-beta-D-manno-Heptose 7-phosphate <=> ADP + D-glycero-beta-D-manno-Heptose 1,7-bisphosphate (R05646, EC 2.7.1.167). Catalysed by D-glycero-beta-D-manno-heptose-7-phosphate kinase: Q2T83_09695.
Sedoheptulose 7-phosphate <=> D-glycero-alpha-D-manno-Heptose 7-phosphate (R09769, EC 5.3.1.28). Catalysed by D-sedoheptulose 7-phosphate isomerase: Q2T83_00120.
D-glycero-alpha-D-manno-Heptose 7-phosphate => D-glycero-alpha-D-manno-Heptose 1,7-bisphosphate. D-glycero-alpha-D-manno-Heptose 7-phosphate + ATP <=> D-glycero-alpha-D-manno-Heptose 1,7-bisphosphate + ADP (R09770, EC 2.7.1.168). Catalysed by D-glycero-alpha-D-manno-heptose-7-phosphate kinase: Q2T83_17375.
Octadecanoyl-[acyl-carrier protein] + H. pylori KDO2-lipid IVA <=> Stearoyl-KDO2-lipid IVA + Acyl-carrier protein (R12193, EC 2.3.1.-). Catalysed by Kdo2-lipid IVA lauroyltransferase/acyltransferase: Q2T83_00125.
D-Arabinose 5-phosphate <=> D-Ribulose 5-phosphate (R01530, EC 5.3.1.13). Catalysed by arabinose-5-phosphate isomerase: Q2T83_14105.
3-Deoxy-D-manno-octulosonyl-lipid IV(A) + CMP-3-deoxy-D-manno-octulosonate <=> Di[3-deoxy-D-manno-octulosonyl]-lipid IV(A) + CMP (R06285, EC 2.4.99.13). Catalysed by 3-deoxy-D-manno-octulosonic-acid transferase: Q2T83_16245.

Other genes on the map
Q2T83_13185: glycosyltransferase family 9 protein [K02841; EC 2.4.99.23]
Q2T83_07850: glycosyltransferase family 9 protein [K02843; EC 2.4.99.24]
